Cell wall biosynthesis in Lactobacillus frumenti DSM 13145
Subsystem of AGORA2 Lactobacillus frumenti DSM 13145, a genome-scale metabolic model of Lactobacillus frumenti DSM 13145, version 2.01. It holds 57 reactions and 22 genes.
Reactions are grouped by the subsystem they have in other AGORA2 strains.

1. CDP-glycerol polyglycerophosphate glycerophosphotransferase
   N-Acetyl-beta-D-mannosaminyl-1,4-N-acetyl-D- glucosaminyldiphosphoundecaprenol + 45 CDPglycerol ⇌ 45 CMP + 45 H+ + Prenol-45n teichoic acid  (cytoplasm)
   MetaNetX MNXR28650

2. D-alanine-polyphosphoribitol ligase
   45 D-alanine + 45 ATP + Prenol-45n teichoic acid → 45 AMP + 45 H2O + 45 Diphosphate + Prenol-45n teichoic acid-alanine substituted  (cytoplasm)
   Genes: FD27_RS00360 and FD27_RS00355 and FD27_RS00345 and FD27_RS00350
   MetaNetX MNXR28649

3. Teichoic acid D-alanine substituted export
   Peptidoglycan polymer (n-1 subunits) + Prenol-45n teichoic acid-alanine substituted ⇌ glycerol teichoic acid (n=45), linked, D-ala substituted + Undecaprenyl phosphate  (cytoplasm)
   MetaNetX MNXR28654

4. UDP-N-acetylglucosamine:undecaprenylphosphate N-acetylglucosamine -1-phosphate transferase, EC 2.7.8.33
   UDP-N-acetyl-alpha-D-glucosamine(2-) + Undecaprenyl phosphate → UMP + Undecaprenyl diphospho N-acetyl-glucosamine  (cytoplasm)
   MetaNetX MNXR81467

5. Minor teichoic acid synthesis (n=30)
   H2O + 30 UDP-N-acetyl-D-galactosamine(2-) + 30 UDPglucose ⇌ minor teichoic acid (acetylgalactosamine glucose phosphate, n=30) + 30 UDP + 30 UMP  (cytoplasm)
   MetaNetX MNXR84311

6. phospho-N-acetylmuramoyl-pentapeptide-transferase (gamma-glutamate), EC 2.7.8.13
   UDP-N-acetylmuramoyl-L-alanyl-gamma-D-glutamyl-L-lysyl-D-alanyl-D-alanine + Undecaprenyl phosphate → Undecaprenyl-diphospho-N-acetylmuramoyl-L-alanyl-gamma-D-glutamyl-L-lysyl-D-alanyl-D-alanine + UMP  (cytoplasm)
   Genes: FD27_RS08410
   MetaNetX MNXR55822

7. UDP-N-acetylglucosamine-N-acetylmuramyl-(pentapeptide)pyrophosphoryl-undecaprenol N-acetylglucosamine transferase, EC 2.4.1.227
   Undecaprenyl-diphospho-N-acetylmuramoyl-L-alanyl-gamma-D-glutamyl-L-lysyl-D-alanyl-D-alanine + UDP-N-acetyl-alpha-D-glucosamine(2-) → H+ + Undecaprenyl-diphospho-N-acetylmuramoyl-(N-acetylglucosamine)-L-alanyl-gamma-D-glutamyl-L-lysyl-D-alanyl-D-alanine + UDP  (cytoplasm)
   Genes: FD27_RS08420
   MetaNetX MNXR55984

8. glutamine synthetase (uaaGgla), EC 6.3.1.2
   ATP + Ammonium + Undecaprenyl-diphospho-N-acetylmuramoyl-(N-acetylglucosamine)-L-alanyl-gamma-D-glutamyl-L-lysyl-D-alanyl-D-alanine → ADP + H+ + phosphate + Undecaprenyl-diphospho-N-acetylmuramoyl-(N-acetylglucosamine)-L-alanyl-D-isoglutaminyl-L-lysyl-D-alanyl-D-alanine  (cytoplasm)
   Genes: FD27_RS06710
   MetaNetX MNXR83020

9. phospho-N-acetylmuramoyl-pentapeptide-transferase (meso-2,6-diaminopimelate), EC 2.7.8.13
   Undecaprenyl phosphate + UDP-N-acetylmuramoyl-L-alanyl-D-glutamyl-meso-2,6-diaminopimeloyl-D-alanyl-D-alanine → Undecaprenyl-diphospho-N-acetylmuramoyl-L-alanyl-D-glutamyl-meso-2,6-diaminopimeloyl-D-alanyl-D-alanine + UMP  (cytoplasm)
   Genes: FD27_RS08410
   MetaNetX MNXR4101

10. UDP-N-acetylglucosamine-N-acetylmuramyl-(pentapeptide)pyrophosphoryl-undecaprenol N-acetylglucosamine transferase, EC 2.4.1.227
   UDP-N-acetyl-alpha-D-glucosamine(2-) + Undecaprenyl-diphospho-N-acetylmuramoyl-L-alanyl-D-glutamyl-meso-2,6-diaminopimeloyl-D-alanyl-D-alanine → H+ + Undecaprenyl-diphospho-N-acetylmuramoyl-(N-acetylglucosamine)-L-ala-D-glu-meso-2,6-diaminopimeloyl-D-ala-D-ala + UDP  (cytoplasm)
   Genes: FD27_RS08420
   MetaNetX MNXR55985

11. glutamine synthetase (uaagmda), EC 6.3.1.2
   ATP + Ammonium + Undecaprenyl-diphospho-N-acetylmuramoyl-(N-acetylglucosamine)-L-ala-D-glu-meso-2,6-diaminopimeloyl-D-ala-D-ala → ADP + H+ + phosphate + Undecaprenyl-diphospho-N-acetylmuramoyl-(N-acetylglucosamine)-L-alanyl-D-glutaminyl-meso-2,6-diaminopimeloyl-D-alanyl-D-alanine  (cytoplasm)
   Genes: FD27_RS06710
   MetaNetX MNXR83021

12. Peptidoglycan subunit synthesis
   Peptidoglycan polymer (n-1 subunits) + H+ + Undecaprenyl-diphospho-N-acetylmuramoyl-(N-acetylglucosamine)-L-ala-D-glu-meso-2,6-diaminopimeloyl-D-ala-D-ala → Peptidoglycan polymer (n subunits) + CO2 + Undecaprenyl diphosphate  (cytoplasm)
   Genes: FD27_RS07000 or FD27_RS05890
   MetaNetX MNXR67415

13. undecaprenyl-diphosphatase, EC 3.6.1.27
   H2O + Undecaprenyl diphosphate → H+ + phosphate + Undecaprenyl phosphate  (cytoplasm)
   MetaNetX MNXR55989

14. Teichoic acid glucose substituted export
   Peptidoglycan polymer (n-1 subunits) + Prenol-45n teichoic acid-glucose substituted ⇌ glycerol teichoic acid (n=45), linked, glucose substituted + Undecaprenyl phosphate  (cytoplasm)
   MetaNetX MNXR28653

15. Teichoic acid unsubstituted export
   Peptidoglycan polymer (n-1 subunits) + Prenol-45n teichoic acid ⇌ glycerol teichoic acid (n=45), linked, unsubstituted + Undecaprenyl phosphate  (cytoplasm)
   MetaNetX MNXR28652

16. Polyglycerol-phosphate alpha-glucosyltransferase
   Prenol-45n teichoic acid + 45 UDPglucose ⇌ 45 H+ + Prenol-45n teichoic acid-glucose substituted + 45 UDP  (cytoplasm)
   Genes: FD27_RS04290 or FD27_RS03495 or FD27_RS04285
   MetaNetX MNXR80491

17. glucosamine-1-phosphate N-acetyltransferase, EC 2.3.1.157
   Acetyl-CoA + D-Glucosamine 1-phosphate → N-Acetyl-D-glucosamine 1-phosphate + CoA + H+  (cytoplasm)
   Genes: FD27_RS00250 and FD27_RS00250
   MetaNetX MNXR2417

18. glutamine synthetase (uaaAgld), EC 6.3.1.2
   ATP + Ammonium + Undecaprenyl-diphospho-N-acetylmuramoyl-(N-acetylglucosamine)-L-alanyl-D-glutamyl-L-lysyl-D-alanyl-D-alanine → ADP + H+ + phosphate + Undecaprenyl-diphospho-N-acetylmuramoyl-(N-acetylglucosamine)-L-alanyl-D-glutaminyl-L-lysyl-D-alanyl-D-alanine  (cytoplasm)
   Genes: FD27_RS06710
   MetaNetX MNXR83019

19. Hexadecanoyl(palmitoyl)-glycerol-3-phosphate O-acyltransferase
   Glycerol 3-phosphate + fa6coa,Iso-C16:0 CoA Isohexadecanoyl-CoA ⇌ 1-hexadecanoyl-sn-glycerol 3-phosphate + CoA  (cytoplasm)
   Genes: FD27_RS06235 and FD27_RS05240
   MetaNetX MNXR80496

20. isoheptadecanoyl-UDP-glucosyltransferase (monoglucosyl)
   1,2-Diisoheptadecanoyl-sn-glycerol + UDPglucose ⇌ H+ + Monoglucosyl-1,2 diisoheptadecanoylglycerol + UDP  (cytoplasm)
   MetaNetX MNXR80528

21. isoheptadecanoyl-UDP-glucosyltransferase (diglucosyl)
   Monoglucosyl-1,2 diisoheptadecanoylglycerol + UDPglucose ⇌ Diglucosyl-1,2 diisoheptadecanoylglycerol + H+ + UDP  (cytoplasm)
   MetaNetX MNXR80519

22. isoheptadecanoyl-lipoteichoic acid synthesis (n=24), linked, unsubstituted, EC 2.7.8.12
   24 CDPglycerol + Diglucosyl-1,2 diisoheptadecanoylglycerol ⇌ 24 CMP + 24 H+ + Isoheptadecanoyllipoteichoic acid (n=24), linked, unsubstituted  (cytoplasm)
   MetaNetX MNXR28749

23. Isoheptadecanoyl-lipoteichoic acid synthesis n=24 linked glucose substituted
   Isoheptadecanoyllipoteichoic acid (n=24), linked, unsubstituted + 24 UDPglucose ⇌ 24 H+ + Isoheptadecanoyllipoteichoic acid (n=24), linked, glucose substituted + 24 UDP  (cytoplasm)
   Genes: FD27_RS04290 or FD27_RS03495 or FD27_RS04285
   MetaNetX MNXR80537

24. Isoheptadecanoyl-lipoteichoic acid synthesis n=24 unlinked D-alanine substituted
   24 D-alanine + 24 ATP + Isoheptadecanoyllipoteichoic acid (n=24), linked, unsubstituted → 24 AMP + 24 H2O + Isoheptadecanoyllipoteichoic acid (n=24), linked, D-alanine substituted + 24 Diphosphate  (cytoplasm)
   Genes: FD27_RS00345
   MetaNetX MNXR28776

25. isoheptadecanoyl-lipoteichoic acid synthesis (n=24), linked, N-acetylglucosamine substituted, EC 2.7.8.-
   Isoheptadecanoyllipoteichoic acid (n=24), linked, unsubstituted + 24 UDP-N-acetyl-alpha-D-glucosamine(2-) ⇌ 24 H+ + Isoheptadecanoyllipoteichoic acid (n=24), linked, N-acetyl-D-glucosamine + 24 UDP  (cytoplasm)
   MetaNetX MNXR67457

26. phosphoglucosamine mutase, EC 5.4.2.10
   D-Glucosamine 1-phosphate ⇌ D-Glucosamine 6-phosphate  (cytoplasm)
   Genes: FD27_RS01835 or FD27_RS01690
   MetaNetX MNXR4183

27. Stearoyl-glycerol-3-phosphate O-acyltransferase
   Glycerol 3-phosphate + Stearoyl-CoA (n-C18:0CoA) → 1-octadecanoyl-sn-glycerol 3-phosphate + CoA  (cytoplasm)
   Genes: FD27_RS05240 and FD27_RS06235
   MetaNetX MNXR92341

28. Stearoyl-UDP-glucosyltransferase monoglucosyl
   1,2-Diacyl-sn-glycerol (dioctadecanoyl, n-C18:0) + UDPglucose → H+ + Monoglucosyl-1,2 distearoylglycerol + UDP  (cytoplasm)
   MetaNetX MNXR94335

29. Stearoyl-UDP-glucosyltransferase diglucosyl
   Monoglucosyl-1,2 distearoylglycerol + UDPglucose → Diglucosyl-1,2 distearoylglycerol + H+ + UDP  (cytoplasm)
   MetaNetX MNXR80518

30. stearoyl-lipoteichoic acid synthesis (n=24), linked, unsubstituted, EC 2.7.8.12
   24 CDPglycerol + Diglucosyl-1,2 distearoylglycerol ⇌ 24 CMP + 24 H+ + Stearoyllipoteichoic acid (n=24), linked, unsubstituted  (cytoplasm)
   MetaNetX MNXR28748

31. Stearoyl-lipoteichoic acsd synthesis n=24 linked glucose substituted
   Stearoyllipoteichoic acid (n=24), linked, unsubstituted + 24 UDPglucose ⇌ 24 H+ + Stearoyllipoteichoic acid (n=24), linked, glucose substituted + 24 UDP  (cytoplasm)
   Genes: FD27_RS04285 or FD27_RS04290 or FD27_RS03495
   MetaNetX MNXR80536

32. Stearoyl-lipoteichoic acid synthesis n=24 unlinked D-alanine substituted
   24 D-alanine + 24 ATP + Stearoyllipoteichoic acid (n=24), linked, unsubstituted → 24 AMP + 24 H2O + 24 Diphosphate + Stearoyllipoteichoic acid (n=24), linked, D-alanine substituted  (cytoplasm)
   Genes: FD27_RS00345
   MetaNetX MNXR28775

33. stearoyl-lipoteichoic acid synthesis (n=24), linked, N-acetylglucosamine substituted, EC 2.7.8.-
   Stearoyllipoteichoic acid (n=24), linked, unsubstituted + 24 UDP-N-acetyl-alpha-D-glucosamine(2-) ⇌ 24 H+ + Stearoyllipoteichoic acid (n=24), linked, N-acetyl-D-glucosamine + 24 UDP  (cytoplasm)
   MetaNetX MNXR67456

34. Tetradecanoyl-CoA(myristoyl)-glycerol-3-phosphate O-acyltransferase
   Glycerol 3-phosphate + Tetradecanoyl-CoA (n-C14:0CoA) ⇌ 1-tetradecanoyl-sn-glycerol 3-phosphate + CoA  (cytoplasm)
   Genes: FD27_RS05240 and FD27_RS06235
   MetaNetX MNXR28660

35. DTDP-4-Dehydrorhamnose 3, 5-Epimerase, EC 5.1.3.13
   dTDP-4-dehydro-6-deoxy-alpha-D-glucose(2-) → dTDP-4-dehydro-6-deoxy-L-mannose(2-)  (cytoplasm)
   Genes: FD27_RS05765
   MetaNetX MNXR74752

36. anteisoheptadecanoyl-lipoteichoic acid synthesis (n=24), linked, unsubstituted, EC 2.7.8.12
   24 CDPglycerol + Diglucosyl-1,2 dianteisoheptadecanoylglycerol ⇌ Anteisoheptadecanoyllipoteichoic acid (n=24), linked, unsubstituted + 24 CMP + 24 H+  (cytoplasm)
   MetaNetX MNXR28750

37. Anteisoheptadecanoyl-lipoteichoic acid synthesis n=24 linked glucose substituted
   Anteisoheptadecanoyllipoteichoic acid (n=24), linked, unsubstituted + 24 UDPglucose ⇌ Anteisoheptadecanoyllipoteichoic acid (n=24), linked, glucose substituted + 24 H+ + 24 UDP  (cytoplasm)
   Genes: FD27_RS04285 or FD27_RS03495 or FD27_RS04290
   MetaNetX MNXR80538

38. Anteisoheptadecanoyl-lipoteichoic acid synthesis n=24 unlinked D-alanine substituted
   Anteisoheptadecanoyllipoteichoic acid (n=24), linked, unsubstituted + 24 D-alanine + 24 ATP → Anteisoheptadecanoyllipoteichoic acid (n=24), linked, D-alanine substituted + 24 AMP + 24 H2O + 24 Diphosphate  (cytoplasm)
   Genes: FD27_RS00345
   MetaNetX MNXR28777

39. anteisoheptadecanoyl-lipoteichoic acid synthesis (n=24), linked, N-acetylglucosamine substituted, EC 2.7.8.-
   Anteisoheptadecanoyllipoteichoic acid (n=24), linked, unsubstituted + 24 UDP-N-acetyl-alpha-D-glucosamine(2-) ⇌ Anteisoheptadecanoyllipoteichoic acid (n=24), linked, N-acetyl-D-glucosamine + 24 H+ + 24 UDP  (cytoplasm)
   MetaNetX MNXR67458

40. Myristoyl-lipoteichoic acid synthesis n=24 linked glucose substituted
   Myristoyllipoteichoic acid (n=24), linked, unsubstituted + 24 UDPglucose ⇌ 24 H+ + Myristoyllipoteichoic acid (n=24), linked, glucose substituted + 24 UDP  (cytoplasm)
   Genes: FD27_RS04285 or FD27_RS04290 or FD27_RS03495
   MetaNetX MNXR80535

41. Palmitoyl-lipoteichoic acid synthesis n=24 linked glucose substituted
   Palmitoyllipoteichoic acid (n=24), linked, unsubstituted + 24 UDPglucose ⇌ 24 H+ + Palmitoyllipoteichoic acid (n=24), linked, glucose substituted + 24 UDP  (cytoplasm)
   Genes: FD27_RS04285 or FD27_RS04290 or FD27_RS03495
   MetaNetX MNXR80534

42. Anteisopentadecanoyl-lipoteichoic acid synthesis n=24 linked glucose substituted
   Anteisopentadecanoyllipoteichoic acid (n=24), linked, unsubstituted + 24 UDPglucose ⇌ Anteisopentadecanoyllipoteichoic acid (n=24), linked, glucose substituted + 24 H+ + 24 UDP  (cytoplasm)
   Genes: FD27_RS04285 or FD27_RS03495 or FD27_RS04290
   MetaNetX MNXR80541

43. Isotetradecanoyl-lipoteichoic acid synthesis n=24 linked glucose substituted
   Isotetradecanoyllipoteichoic acid (n=24), linked, unsubstituted + 24 UDPglucose ⇌ 24 H+ + Isotetradecanoyllipoteichoic acid (n=24), linked, glucose substituted + 24 UDP  (cytoplasm)
   Genes: FD27_RS04285 or FD27_RS03495 or FD27_RS04290
   MetaNetX MNXR80539

44. Isopentadecanoyl-lipoteichoic acid synthesis n=24 linked glucose substituted
   Isopentadecanoyllipoteichoic acid (n=24), linked, unsubstituted + 24 UDPglucose ⇌ 24 H+ + Isopentadecanoyllipoteichoic acid (n=24), linked, glucose substituted + 24 UDP  (cytoplasm)
   Genes: FD27_RS04285 or FD27_RS03495 or FD27_RS04290
   MetaNetX MNXR80540

45. Isohexadecanoyl-lipoteichoic acid synthesis n=24 linked glucose substituted
   Isohexadecanoyllipoteichoic acid (n=24), linked, unsubstituted + 24 UDPglucose ⇌ 24 H+ + Isohexadecanoyllipoteichoic acid (n=24), linked, glucose substituted + 24 UDP  (cytoplasm)
   Genes: FD27_RS04290 or FD27_RS03495 or FD27_RS04285
   MetaNetX MNXR80542

46. Myristoyl-lipoteichoic acid synthesis n=24 unlinked D-alanine substituted
   24 D-alanine + 24 ATP + Myristoyllipoteichoic acid (n=24), linked, unsubstituted → 24 AMP + 24 H2O + Myristoyllipoteichoic acid (n=24), linked, D-alanine substituted + 24 Diphosphate  (cytoplasm)
   Genes: FD27_RS00345
   MetaNetX MNXR94336

47. Palmitoyl-lipoteichoic acid synthesis n=24 unlinked D-alanine substituted
   24 D-alanine + 24 ATP + Palmitoyllipoteichoic acid (n=24), linked, unsubstituted → 24 AMP + 24 H2O + Palmitoyllipoteichoic acid (n=24), linked, D-alanine substituted + 24 Diphosphate  (cytoplasm)
   Genes: FD27_RS00345
   MetaNetX MNXR28773

48. Anteisopentadecanoyl-lipoteichoic acid synthesis n=24 unlinked D-alanine substituted
   Anteisopentadecanoyllipoteichoic acid (n=24), linked, unsubstituted + 24 D-alanine + 24 ATP → Anteisopentadecanoyllipoteichoic acid (n=24), linked, D-alanine substituted + 24 AMP + 24 H2O + 24 Diphosphate  (cytoplasm)
   Genes: FD27_RS00345
   MetaNetX MNXR80543

49. Isotetradecanoyl-lipoteichoic acid synthesis n=24 unlinked D-alanine substituted
   24 D-alanine + 24 ATP + Isotetradecanoyllipoteichoic acid (n=24), linked, unsubstituted → 24 AMP + 24 H2O + Isotetradecanoyllipoteichoic acid (n=24), linked, D-alanine substituted + 24 Diphosphate  (cytoplasm)
   Genes: FD27_RS00345
   MetaNetX MNXR28778

50. Isopentadecanoyl-lipoteichoic acid synthesis n=24 unlinked D-alanine substituted
   24 D-alanine + 24 ATP + Isopentadecanoyllipoteichoic acid (n=24), linked, unsubstituted → 24 AMP + 24 H2O + Isopentadecanoyllipoteichoic acid (n=24), linked, D-alanine substituted + 24 Diphosphate  (cytoplasm)
   Genes: FD27_RS00345
   MetaNetX MNXR28779

51. Isohexadecanoyl-lipoteichoic acid synthesis n=24 unlinked D-alanine substituted
   24 D-alanine + 24 ATP + Isohexadecanoyllipoteichoic acid (n=24), linked, unsubstituted → 24 AMP + 24 H2O + Isohexadecanoyllipoteichoic acid (n=24), linked, D-alanine substituted + 24 Diphosphate  (cytoplasm)
   Genes: FD27_RS00345
   MetaNetX MNXR28781

52. UDP-N-acetylenolpyruvoylglucosamine reductase, EC 1.1.1.158
   H+ + NADPH + UDP-N-acetyl-3-O-(1-carboxyvinyl)-D-glucosamine → NADP+ + UDP-N-acetylmuramate  (cytoplasm)
   Genes: FD27_RS01820
   MetaNetX MNXR55988

53. UDP-N-acetylmuramoyl-L-alanine synthetase, EC 6.3.2.8
   L-alanine + ATP + UDP-N-acetylmuramate → ADP + H+ + phosphate + UDP-N-acetylmuramoyl-L-alanine  (cytoplasm)
   Genes: FD27_RS06935
   MetaNetX MNXR55986

54. UDP-N-acetylmuramoyl-L-alanyl-D-glutamate synthetase, EC 6.3.2.9
   ATP + D-Glutamate + UDP-N-acetylmuramoyl-L-alanine → ADP + H+ + phosphate + UDP-N-acetylmuramoyl-L-alanyl-D-glutamate  (cytoplasm)
   Genes: FD27_RS08415
   MetaNetX MNXR5205

55. UDP-N-acetylmuramoyl-L-alanyl-D-glutamyl-meso-2,6-diaminopimelate synthetase, EC 6.3.2.13
   meso-2,6-Diaminoheptanedioate + ATP + UDP-N-acetylmuramoyl-L-alanyl-D-glutamate → ADP + H+ + phosphate + UDP-N-acetylmuramoyl-L-alanyl-D-gamma-glutamyl-meso-2,6-diaminopimelate  (cytoplasm)
   MetaNetX MNXR5186

56. UDP-N-acetylmuramoyl-L-alanyl-D-glutamyl-meso-2,6-diaminopimeloyl-D-alanyl-D-alanine synthetase, EC 6.3.2.15
   D-Alanyl-D-alanine + ATP + UDP-N-acetylmuramoyl-L-alanyl-D-gamma-glutamyl-meso-2,6-diaminopimelate → ADP + H+ + phosphate + UDP-N-acetylmuramoyl-L-alanyl-D-glutamyl-meso-2,6-diaminopimeloyl-D-alanyl-D-alanine  (cytoplasm)
   MetaNetX MNXR5251

57. Undecaprenyl diphosphate synthase, EC 2.5.1.31
   Farnesyl diphosphate + 8 Isopentenyl diphosphate → 8 Diphosphate + Undecaprenyl diphosphate  (cytoplasm)
   Genes: FD27_RS04805
   MetaNetX MNXR55990